A KEGG organism pathway
Organism: Bifidobacterium angulatum (Prokaryotes > Bacteria > Actinomycetota > Bifidobacterium)
Genes are placed on KEGG's reference pathway by orthology. The organism may not use every step.

[Reaction sequence 1 (genes listed for only part of it)]
(1) 5-(2-Hydroxyethyl)-4-methylthiazole => 4-Methyl-5-(2-phosphooxyethyl)thiazole. ATP + 5-(2-Hydroxyethyl)-4-methylthiazole <=> ADP + 4-Methyl-5-(2-phosphooxyethyl)thiazole (R04448, EC 2.7.1.50). Catalysed by hydroxyethylthiazole kinase: BBAG_0522.
(2) New starting compound: 4-Amino-5-hydroxymethyl-2-methylpyrimidine => 4-Amino-2-methyl-5-(phosphooxymethyl)pyrimidine. ATP + 4-Amino-5-hydroxymethyl-2-methylpyrimidine <=> ADP + 4-Amino-2-methyl-5-(phosphooxymethyl)pyrimidine (R03471, EC 2.7.1.49). Catalysed by hydroxymethylpyrimidine/phosphomethylpyrimidine kinase: BBAG_0520.
(3) 4-Amino-2-methyl-5-(phosphooxymethyl)pyrimidine => 4-Amino-5-hydroxymethyl-2-methylpyrimidine diphosphate. ATP + 4-Amino-2-methyl-5-(phosphooxymethyl)pyrimidine <=> ADP + 4-Amino-5-hydroxymethyl-2-methylpyrimidine diphosphate (R04509, EC 2.7.4.7). Catalysed by hydroxymethylpyrimidine/phosphomethylpyrimidine kinase: BBAG_0520.
(4) 4-Amino-5-hydroxymethyl-2-methylpyrimidine diphosphate + 4-Methyl-5-(2-phosphooxyethyl)thiazole => Thiamin monophosphate. Reaction R03223. No gene is listed for this step.

[Further reactions]
  Sulfur-carrier protein => Adenylyl-[sulfur-carrier protein]. Sulfur-carrier protein + ATP <=> Adenylyl-[sulfur-carrier protein] + Diphosphate (R07459, EC 2.7.7.73). Catalysed by sulfur carrier protein ThiS adenylyltransferase: BBAG_1425.
  1-Deoxy-D-xylulose 5-phosphate + Iminoglycine + Thiocarboxy-[sulfur-carrier protein] => 2-[(2R,5Z)-2-Carboxy-4-methylthiazol-5(2H)-ylidene]ethyl phosphate. 1-Deoxy-D-xylulose 5-phosphate + Iminoglycine + Thiocarboxy-[sulfur-carrier protein] <=> 2-[(2R,5Z)-2-Carboxy-4-methylthiazol-5(2H)-ylidene]ethyl phosphate + Sulfur-carrier protein + 2 H2O (R10247, EC 2.8.1.10). Catalysed by thiazole synthase: BBAG_1426.
  Aminoimidazole ribotide => 4-Amino-2-methyl-5-(phosphooxymethyl)pyrimidine. Aminoimidazole ribotide + S-Adenosyl-L-methionine <=> 4-Amino-2-methyl-5-(phosphooxymethyl)pyrimidine + 5'-Deoxyadenosine + L-Methionine + Formate + CO (R03472, EC 4.1.99.17). Catalysed by phosphomethylpyrimidine synthase: BBAG_0521.
  Thiamin monophosphate => Thiamine. Thiamin monophosphate + H2O <=> Thiamine + Orthophosphate (R02135, EC 3.1.3.1). Catalysed by alkaline phosphatase: BBAG_0951.
  Thiamine => Thiamin diphosphate. ATP + Thiamine <=> AMP + Thiamin diphosphate (R00619, EC 2.7.6.2). Catalysed by thiamine pyrophosphokinase: BBAG_0564.
  Thiamin diphosphate => Thiamin triphosphate. Thiamin diphosphate + ADP <=> Thiamin triphosphate + AMP (R11319, EC 2.7.4.3). Catalysed by adenylate kinase: BBAG_1322.
  Thiamine => 4-Amino-5-hydroxymethyl-2-methylpyrimidine + 5-(2-Hydroxyethyl)-4-methylthiazole. Thiamine + H2O <=> 4-Amino-5-hydroxymethyl-2-methylpyrimidine + 5-(2-Hydroxyethyl)-4-methylthiazole + H+ (R02133, EC 3.5.99.2). Catalysed by thiaminase (transcriptional activator TenA): BBAG_1081.
  4-Amino-5-aminomethyl-2-methylpyrimidine => 4-Amino-5-hydroxymethyl-2-methylpyrimidine. 4-Amino-5-aminomethyl-2-methylpyrimidine + H2O <=> 4-Amino-5-hydroxymethyl-2-methylpyrimidine + Ammonia (R09993, EC 3.5.99.2). Catalysed by thiaminase (transcriptional activator TenA): BBAG_1081.
  D-Glyceraldehyde 3-phosphate + Pyruvate => 1-Deoxy-D-xylulose 5-phosphate. Pyruvate + D-Glyceraldehyde 3-phosphate <=> 1-Deoxy-D-xylulose 5-phosphate + CO2 (R05636, EC 2.2.1.7). Catalysed by 1-deoxy-D-xylulose-5-phosphate synthase: BBAG_1170, BBAG_0898.
  [Enzyme]-cysteine + L-Cysteine => [Enzyme]-S-sulfanylcysteine. [Enzyme]-cysteine + L-Cysteine <=> [Enzyme]-S-sulfanylcysteine + L-Alanine (R07460, EC 2.8.1.7). Catalysed by cysteine desulfurase: BBAG_0577.

The pathway described above: Thiamine metabolism - Bifidobacterium angulatum
KEGG pathway bang00730
Class: Metabolism > Metabolism of cofactors and vitamins
